# Lysine degradation - Pyramidobacter piscolens
KEGG pathway ppio00310
Organism: Pyramidobacter piscolens (Prokaryotes > Bacteria > Synergistota > Pyramidobacter)
Derived from the reference map by orthology, which does not show that the pathway is active here.
Class: Metabolism > Amino acid metabolism

## Reactions
Acetoacetyl-CoA => Acetyl-CoA. 2 Acetyl-CoA <=> CoA + Acetoacetyl-CoA (R00238, EC 2.3.1.9). Catalysed by acetyl-CoA C-acetyltransferase: thlA (CE91St28_23540).
Enzyme N6-(dihydrolipoyl)lysine => Enzyme N6-(lipoyl)lysine. Enzyme N6-(dihydrolipoyl)lysine + NAD+ <=> Enzyme N6-(lipoyl)lysine + NADH + H+ (R07618, EC 1.8.1.4). Catalysed by dihydrolipoyl dehydrogenase: acoL_1 (CE91St28_03120), acoL_2 (CE91St28_03350), acoL_3 (CE91St28_18830).
L-Lysine => Cadaverine. L-Lysine <=> Cadaverine + CO2 (R00462, EC 4.1.1.18). Catalysed by lysine decarboxylase: cadA (CE91St28_08010).
Acetoacetate + Butanoyl-CoA => Acetoacetyl-CoA. Butanoyl-CoA + Acetoacetate <=> Butanoic acid + Acetoacetyl-CoA (R01365, EC 2.8.3.9). Catalysed by acetate CoA/acetoacetate CoA-transferase alpha subunit: atoD (CE91St28_23560); acetate CoA/acetoacetate CoA-transferase beta subunit: CE91St28_23550.
